# Glycine, serine and threonine metabolism - Gordonia bronchialis
KEGG pathway gbr00260
Organism: Gordonia bronchialis (Prokaryotes > Bacteria > Actinomycetota > Gordonia)
Derived from the reference map by orthology, which does not show that the pathway is active here.
Class: Metabolism > Amino acid metabolism

Serine is derived from 3-phospho-D-glycerate, an intermediate of glycolysis, and glycine is derived from serine. Threonine is an essential amino acid, which animals cannot synthesize. In bacteria and plants, threonine is derived from aspartate.

## Threonine biosynthesis, aspartate => homoserine => threonine (module M00018, complete in this genome)
1. L-Aspartate => 4-Phospho-L-aspartate. ATP + L-Aspartate <=> ADP + 4-Phospho-L-aspartate (R00480, EC 2.7.2.4). Catalysed by aspartate kinase: Gbro_0462.
2. 4-Phospho-L-aspartate => L-Aspartate 4-semialdehyde. L-Aspartate 4-semialdehyde + Orthophosphate + NADP+ <=> 4-Phospho-L-aspartate + NADPH + H+ (R02291, EC 1.2.1.11). Catalysed by aspartate-semialdehyde dehydrogenase: Gbro_0463.
3. L-Aspartate 4-semialdehyde <=> L-Homoserine. L-Homoserine + NAD+ <=> L-Aspartate 4-semialdehyde + NADH + H+ (R01773, EC 1.1.1.3). Catalysed by homoserine dehydrogenase: Gbro_1901. Alternatively: L-Homoserine + NADP+ <=> L-Aspartate 4-semialdehyde + NADPH + H+ (R01775, EC 1.1.1.3). Catalysed by homoserine dehydrogenase: Gbro_1901.
4. L-Homoserine => O-Phospho-L-homoserine. ATP + L-Homoserine <=> ADP + O-Phospho-L-homoserine (R01771, EC 2.7.1.39). Catalysed by homoserine kinase: Gbro_1903.
5. O-Phospho-L-homoserine => L-Threonine. O-Phospho-L-homoserine + H2O <=> L-Threonine + Orthophosphate (R01466, EC 4.2.3.1). Catalysed by threonine synthase: Gbro_1902, Gbro_4648.

## Ectoine biosynthesis, aspartate => ectoine (module M00033, complete in this genome)
1. L-Aspartate => 4-Phospho-L-aspartate. Reaction R00480 (Gbro_0462), as in step 1 of module M00018.
2. 4-Phospho-L-aspartate => L-Aspartate 4-semialdehyde. Reaction R02291 (Gbro_0463), as in step 2 of module M00018.
3. L-Aspartate 4-semialdehyde => L-2,4-Diaminobutanoate. L-Glutamate + L-Aspartate 4-semialdehyde <=> 2-Oxoglutarate + L-2,4-Diaminobutanoate (R06977, EC 2.6.1.76). Catalysed by diaminobutyrate-2-oxoglutarate transaminase: Gbro_2065.
4. L-2,4-Diaminobutanoate => N(gamma)-Acetyldiaminobutyrate. L-2,4-Diaminobutanoate + Acetyl-CoA <=> N(gamma)-Acetyldiaminobutyrate + CoA (R06978, EC 2.3.1.178). Catalysed by L-2,4-diaminobutyric acid acetyltransferase: Gbro_2066.
5. N(gamma)-Acetyldiaminobutyrate => Ectoine. N(gamma)-Acetyldiaminobutyrate <=> H2O + Ectoine (R06979, EC 4.2.1.108). Catalysed by L-ectoine synthase: Gbro_2064.

## Serine biosynthesis, glycerate-3P => serine (module M00020, complete in this genome)
1. 3-Phospho-D-glycerate <=> 3-Phosphonooxypyruvate. 3-Phospho-D-glycerate + NAD+ <=> 3-Phosphonooxypyruvate + NADH + H+ (R01513, EC 1.1.1.95). Catalysed by D-3-phosphoglycerate dehydrogenase / 2-oxoglutarate reductase: Gbro_3225.
2. 3-Phosphonooxypyruvate <=> O-Phospho-L-serine. O-Phospho-L-serine + 2-Oxoglutarate <=> 3-Phosphonooxypyruvate + L-Glutamate (R04173, EC 2.6.1.52). Catalysed by phosphoserine aminotransferase: Gbro_1258.
3. O-Phospho-L-serine => L-Serine. O-Phospho-L-serine + H2O <=> L-Serine + Orthophosphate (R00582, EC 3.1.3.3). Catalysed by phosphoserine phosphatase: Gbro_3280.

## Glycine cleavage system (module M00621, complete in this genome)
1. Glycine + Lipoylprotein <=> [Protein]-S8-aminomethyldihydrolipoyllysine + CO2 (R03425, EC 1.4.4.2). Catalysed by glycine cleavage system P protein (glycine dehydrogenase): Gbro_2769.
2. [Protein]-S8-aminomethyldihydrolipoyllysine + Tetrahydrofolate <=> Dihydrolipoylprotein + 5,10-Methylenetetrahydrofolate + Ammonia (R04125, EC 2.1.2.10). Catalysed by glycine cleavage system T protein (aminomethyltransferase): Gbro_3071.
3. Dihydrolipoylprotein => Lipoylprotein. Dihydrolipoylprotein + NAD+ <=> Lipoylprotein + NADH + H+ (R03815, EC 1.8.1.4). Catalysed by dihydrolipoyl dehydrogenase: Gbro_0745.
4. From the substrate of step 2: Glycine + Tetrahydrofolate => Ammonia + 5,10-Methylenetetrahydrofolate. Glycine + Tetrahydrofolate + NAD+ <=> 5,10-Methylenetetrahydrofolate + Ammonia + CO2 + NADH + H+ (R01221, EC 1.4.1.27). Catalysed by glycine cleavage system P protein (glycine dehydrogenase): Gbro_2769; dihydrolipoyl dehydrogenase: Gbro_0745; glycine cleavage system T protein (aminomethyltransferase): Gbro_3071; glycine cleavage system H protein: Gbro_2776.

## Further reactions
Glycine <=> L-Serine. 5,10-Methylenetetrahydrofolate + Glycine + H2O <=> Tetrahydrofolate + L-Serine (R00945, EC 2.1.2.1). Catalysed by glycine hydroxymethyltransferase: Gbro_1663, Gbro_1912.
L-Serine => Pyruvate. L-Serine <=> Pyruvate + Ammonia (R00220, EC 4.3.1.19). Catalysed by threonine dehydratase: Gbro_1619, Gbro_1756, Gbro_2990.
Ectoine => N(alpha)-Acetyl-L-2,4-diaminobutyrate. Ectoine + H2O <=> N(alpha)-Acetyl-L-2,4-diaminobutyrate (R09800, EC 3.5.4.44). Catalysed by ectoine hydrolase: Gbro_4077.
L-Serine + L-Homocysteine => L-Cystathionine. L-Serine + L-Homocysteine <=> L-Cystathionine + H2O (R01290, EC 4.2.1.22). Catalysed by cystathionine beta-synthase: Gbro_1617.
Betaine aldehyde => Betaine. Betaine aldehyde + NAD+ + H2O <=> Betaine + NADH + 2 H+ (R02565, EC 1.2.1.8). Catalysed by betaine-aldehyde dehydrogenase: Gbro_0856.
Betaine aldehyde => Betaine. Betaine aldehyde + NADP+ + H2O <=> Betaine + NADPH + 2 H+ (R02566, EC 1.2.1.8). Catalysed by betaine-aldehyde dehydrogenase: Gbro_0856.
5-Hydroxyectoine <=> (2S,3S)-2-Acetamido-3-hydroxy-4-aminobutyrate. 5-Hydroxyectoine + H2O <=> (2S,3S)-2-Acetamido-3-hydroxy-4-aminobutyrate (R13638, EC 3.5.4.44). Catalysed by ectoine hydrolase: Gbro_4077.
Aminoacetone => Methylglyoxal. Aminoacetone + H2O + Oxygen <=> Methylglyoxal + Ammonia + Hydrogen peroxide (R02529, EC 1.4.3.4). Catalysed by monoamine oxidase: Gbro_2005.
L-Threonine => 2-Oxobutanoate. L-Threonine <=> 2-Oxobutanoate + Ammonia (R00996, EC 4.3.1.19). Catalysed by threonine dehydratase: Gbro_1619, Gbro_1756, Gbro_2990.
L-Serine => L-Cysteine. L-Serine + Hydrogen sulfide <=> L-Cysteine + H2O (R00891, EC 4.2.1.22). Catalysed by cystathionine beta-synthase: Gbro_1617.
L-Serine => Phosphatidylserine. CDP-diacylglycerol + L-Serine <=> CMP + Phosphatidylserine (R01800, EC 2.7.8.8). Catalysed by CDP-diacylglycerol---serine O-phosphatidyltransferase: Gbro_0675.
L-Serine => L-Tryptophan. L-Serine + Indoleglycerol phosphate <=> L-Tryptophan + D-Glyceraldehyde 3-phosphate + H2O (R02722, EC 4.2.1.20). Catalysed by tryptophan synthase alpha chain: Gbro_2946; tryptophan synthase beta chain: Gbro_2947; tryptophan synthase beta chain: Gbro_4783.
D-Glycerate => 2-Phospho-D-glycerate. D-Glycerate + ATP <=> 2-Phospho-D-glycerate + ADP (R08572, EC 2.7.1.165). Catalysed by glycerate 2-kinase: Gbro_3065.
2-Phospho-D-glycerate <=> 3-Phospho-D-glycerate (R01518, EC 5.4.2.11). Catalysed by 2,3-bisphosphoglycerate-dependent phosphoglycerate mutase: Gbro_0994.

## Modules complete in this genome
Serine biosynthesis, glycerate-3P => serine (M00020)
Ectoine biosynthesis, aspartate => ectoine (M00033)
Threonine biosynthesis, aspartate => homoserine => threonine (M00018)
Glycine cleavage system (M00621)
